Organism: Chlamydomonas reinhardtii
Source: PlantRegMap
Method: promoter scan with the factor's binding motif, no further support

Genes with the motif in their promoter (306):
Cre06.g299300, Cre02.g145150, Cre06.g302600, Cre10.g451100, Cre10.g451150, Cre10.g417650, Cre14.g631950, Cre01.g003500, Cre03.g143807, Cre16.g664000, Cre03.g196850, Cre01.g063997, Cre03.g208306, Cre02.g090350, Cre06.g260550, Cre03.g171050, Cre07.g349950, Cre01.g055448, Cre12.g533500, Cre03.g158850, Cre10.g452750, Cre08.g378800, Cre16.g679500, Cre16.g652550, Cre16.g674550,
Cre13.g562150, Cre06.g272000, Cre12.g485400, Cre16.g680100, Cre06.g262450, Cre17.g713305, Cre12.g543800, Cre16.g673169, Cre07.g346950, Cre12.g496800, Cre01.g003487, Cre13.g566450, Cre02.g118151, Cre03.g211409, Cre14.g624700, Cre01.g035400, Cre13.g575333, Cre04.g212400, Cre03.g144667, Cre07.g332450, Cre07.g322400, Cre08.g358542, Cre06.g278154, Cre06.g311650, Cre09.g396957,
Cre03.g172000, Cre10.g438950, Cre09.g396994, Cre16.g688200, Cre13.g605900, Cre13.g567426, Cre05.g234664, Cre09.g391986, Cre10.g432050, Cre07.g317201, Cre10.g432850, Cre09.g404450, Cre03.g193250, Cre09.g403050, Cre07.g328200, Cre08.g381800, Cre17.g725950, Cre12.g552850, Cre03.g195366, Cre01.g024400, Cre17.g740900, Cre01.g022681, Cre11.g476050, Cre12.g485418, Cre10.g429450,
Cre15.g643191, Cre01.g055420, Cre12.g546850, Cre17.g720850, Cre02.g090400, Cre11.g476700, Cre05.g246000, Cre03.g200095, Cre03.g163700, Cre06.g277150, Cre06.g253853, Cre11.g478156, Cre10.g429050, Cre03.g200767, Cre01.g019100, Cre01.g006600, Cre05.g240350, Cre12.g496750, Cre17.g733425, Cre05.g233900, Cre17.g743447, Cre08.g363800, Cre17.g731800, Cre08.g369800, Cre02.g075301,
Cre13.g585550, Cre16.g677877, Cre04.g225700, Cre06.g283034, Cre10.g459200, Cre10.g465500, Cre04.g220550, Cre03.g195900, Cre02.g075150, Cre10.g423400, Cre06.g302650, Cre10.g446600, Cre02.g113652, Cre16.g681250, Cre12.g493900, Cre14.g624650, Cre11.g467743, Cre15.g643389, Cre08.g358527, Cre14.g613950, Cre01.g004850, Cre06.g254027, Cre16.g661050, Cre16.g658000, Cre06.g253582,
Cre07.g353000, Cre12.g550150, Cre13.g581100, Cre03.g143727, Cre11.g480079, Cre06.g253756, Cre06.g301500, Cre26.g756747, Cre08.g372900, Cre06.g288450, Cre08.g358525, Cre08.g363837, Cre12.g504250, Cre02.g143801, Cre10.g449901, Cre04.g217979, Cre13.g579550, Cre28.g757547, Cre02.g091500, Cre10.g420400, Cre06.g278234, Cre06.g262400, Cre09.g395000, Cre08.g358541, Cre03.g173850,
Cre10.g418600, Cre08.g358558, Cre16.g677000, Cre17.g729550, Cre11.g468374, Cre03.g150101, Cre10.g428950, Cre10.g434726, Cre14.g620050, Cre03.g178400, Cre13.g603600, Cre16.g679450, Cre12.g485850, Cre09.g412803, Cre04.g213873, Cre03.g176200, Cre11.g467729, Cre17.g732533, Cre17.g742550, Cre03.g206817, Cre17.g728976, Cre03.g203500, Cre11.g467611, Cre11.g480950, Cre01.g023600,
Cre03.g174850, Cre03.g171950, Cre13.g605850, Cre10.g442800, Cre09.g398554, Cre05.g233305, Cre13.g581750, Cre04.g221250, Cre06.g290100, Cre02.g118500, Cre07.g317908, Cre12.g485750, Cre13.g579566, Cre06.g251550, Cre06.g307075, Cre02.g143600, Cre17.g734741, Cre12.g494900, Cre07.g348900, Cre02.g117500, Cre07.g325745, Cre16.g666200, Cre17.g715050, Cre09.g398555, Cre01.g032139,
Cre08.g384864, Cre07.g327317, Cre07.g312350, Cre10.g421300, Cre12.g517150, Cre06.g278191, Cre01.g035900, Cre17.g725000, Cre02.g095060, Cre10.g417950, Cre05.g236100, Cre16.g683931, Cre07.g346850, Cre17.g723700, Cre14.g630376, Cre04.g220576, Cre03.g152350, Cre08.g384900, Cre08.g363283, Cre13.g570250, Cre08.g358200, Cre16.g679221, Cre02.g109250, Cre07.g342950, Cre13.g579450,
Cre06.g306700, Cre04.g226138, Cre03.g176250, Cre21.g751897, Cre10.g452000, Cre13.g581801, Cre12.g528614, Cre04.g214321, Cre17.g744847, Cre02.g088551, Cre13.g572150, Cre13.g569550, Cre08.g374850, Cre07.g312100, Cre05.g241350, Cre08.g373100, Cre04.g220900, Cre12.g537226, Cre06.g290150, Cre08.g363267, Cre06.g276350, Cre07.g325746, Cre04.g214500, Cre01.g011300, Cre03.g143847,
Cre02.g073450, Cre12.g510752, Cre12.g547734, Cre08.g360100, Cre06.g274950, Cre17.g725900, Cre02.g085950, Cre04.g217949, Cre05.g241648, Cre12.g499700, Cre12.g555350, Cre06.g253569, Cre03.g199983, Cre10.g418400, Cre12.g552851, Cre13.g574750, Cre01.g019150, Cre11.g467746, Cre02.g110250, Cre09.g386750, Cre02.g096500, Cre09.g403300, Cre06.g250000, Cre03.g192450, Cre12.g494150,
Cre03.g156150, Cre08.g366950, Cre01.g055500, Cre08.g369740, Cre13.g574800, Cre16.g678450, Cre11.g468650, Cre16.g694900, Cre13.g589200, Cre11.g477050, Cre06.g278163, Cre06.g289550, Cre01.g042300, Cre12.g535050, Cre03.g143907, Cre07.g346500, Cre03.g191900, Cre08.g358557, Cre14.g622650, Cre13.g583400, Cre17.g727250, Cre03.g208555, Cre12.g539900, Cre06.g253901, Cre07.g322650,
Cre12.g546770, Cre16.g684939, Cre17.g704400, Cre10.g434700, Cre17.g706250, Cre01.g018184

Regulon: Cre03.g197350 targets
